A KEGG organism pathway
Organism: Streptomyces paludis (Prokaryotes > Bacteria > Actinomycetota > Streptomyces)
Genes are placed on KEGG's reference pathway by orthology. The organism may not use every step.
Only part of this genome's gene assignments is listed here.

Reactions:
* (2S,3S)-2,3-Dihydro-2,3-dihydroxybenzoate => 2,3-Dihydroxybenzoate. (2S,3S)-2,3-Dihydro-2,3-dihydroxybenzoate + NAD+ <=> 2,3-Dihydroxybenzoate + NADH + H+ (R01505, EC 1.3.1.28). Catalysed by 2,3-dihydro-2,3-dihydroxybenzoate dehydrogenase: DVK44_32320.
* 2,3-Dihydroxybenzoate => Enterochelin. 6 ATP + 3 2,3-Dihydroxybenzoate + 3 L-Serine <=> Enterochelin + 6 AMP + 6 Diphosphate (R07644, EC 6.3.2.14). Catalysed by 2,3-dihydroxybenzoate---[aryl-carrier protein] ligase: DVK44_09655, DVK44_32335.

Other genes on the map:
* DVK44_09640: amino acid adenylation domain-containing protein [K12239; EC 6.2.1.69]
* DVK44_09635: amino acid adenylation domain-containing protein [K12240; EC 6.2.1.69]

This pathway is Biosynthesis of siderophore group nonribosomal peptides - Streptomyces paludis.
KEGG pathway spad01053
Class: Metabolism > Metabolism of terpenoids and polyketides
